Organism: Mus musculus (translated from human by orthology)

Regulation collected from pathway and interaction resources:
Binding partners, no direction known: Rtn4 [HPRD, SPIKE; PMID 12067236, 16189514]; Uqcrc1 [HINT, HPRD, IntAct, SPIKE; PMID 11073949, 17353931, 28844695, 33961781, 17145710]

Target: Uqcrc2
Identifier: Q9DB77
Protein name: Cytochrome b-c1 complex subunit 2, mitochondrial